Disease: Microcephaly, Short Stature, and Impaired Glucose Metabolism 2
Species: Mus musculus
Database: Rat Genome Database disease ontology annotations
Identifier: DOID:9006272
Synonyms: MSSGM2
Parent terms: is a Microcephaly, Short Stature, and Impaired Glucose Metabolism
Evidence codes: ISO sequence orthology

Genes annotated directly (1):
- Ppp1r15b (protein phosphatase 1, regulatory subunit 15B): ISO from OMIM; ISO from ClinVar PMID:25741868
